Gut microbiome atlas model msp_0130: Cysteine and methionine metabolism
Organism: Candidatus Gastranaerophilales bacterium x14 (metagenomic species pangenome msp_0130)
27 reactions.
The model file names no subsystems; reactions are grouped by the subsystem or pathway that their identifiers have in BiGG, VMH, KEGG or MetaCyc, so a group may be only a fragment of its pathway.

- Acetyl-CoA + L-Serine → CoA + O-Acetyl-L-serine in the cytosol. serine O-acetyltransferase (EC 2.3.1.30), no gene assigned.
- H2S + O-Acetyl-L-serine → Acetate + H+ + L-Cysteine in the cytosol. O3-Acetyl-L-serine acetate-lyase (adding hydrogen sulfide) (EC 2.5.1.47, 2.5.1.65, 4.2.99.8), no gene assigned.
- H2O + L-Cysteine → NH3 + Pyruvate + H2S in the cytosol. L-Cysteine L-homocysteine-lyase (deaminating) (EC 4.1.99.1, 4.4.1.1, 4.4.1.8), no gene assigned.
- H2O + L-Cystine ⇌ NH3 + Pyruvate + Thiocysteine in the cytosol. L-Cystine Lysteine-lyase (deaminating) (EC 4.4.1.1, 4.4.1.8), no gene assigned.
- 3-Sulfolactate ⇌ Pyruvate + Sulfite in the cytosol. 3-sulfolactate bisulfite-lyase (EC 4.4.1.24), no gene assigned.
- H2S + O-Acetyl-L-homoserine → Acetate + H+ + Homocysteine in the cytosol. O-Acetyl-L-homoserine acetate-lyase (adding methanethiol) (EC 2.5.1.49, 4.2.99.8, 4.2.99.10), no gene assigned.
- Adenosine + Homocysteine → H2O + S-Adenosyl-homocysteine in the cytosol. S-Adenosyl-L-homocysteine hydrolase (EC 3.3.1.1), no gene assigned.
- H2O + S-Adenosyl-homocysteine ⇌ Adenine + S-Ribosylhomocysteine in the cytosol. S-Adenosyl-L-homocysteine homocysteinylribohydrolase (EC 3.2.2.9), no gene assigned.
- H2O + 5-Methylthioadenosine ⇌ Adenine + 5-Methylthio-D-ribose in the cytosol. Methylthioadenosine methylthioribohydrolase (EC 3.2.2.16, 3.2.2.9), no gene assigned.
- Phosphate + H+ + 5-Methylthioadenosine ⇌ Adenine + methylthioribose-1-phosphate in the cytosol. 5'-Methylthioadenosine:orthophosphate (EC 2.4.2.28), no gene assigned.
- methylthioribose-1-phosphate ⇌ methylthioribulose-1-phosphate in the cytosol. 5-Methylthio-5-deoxy-D-ribose-1-phosphate ketol-isomerase (EC 5.3.1.23), no gene assigned.
- methylthioribulose-1-phosphate → H2O + 2,3-diketo5-methylthio-1-phosphopentane in the cytosol. S-Methyl-5-thio-D-ribulose-1-phosphate hydro-lyase (EC 4.2.1.109), no gene assigned.
- 5-Methyltetrahydrofolate + Homocysteine → L-Methionine + Tetrahydrofolate in the cytosol. 5-Methyltetrahydrofolate:L-homocysteine S-methyltransferase (EC 2.1.1.13, 2.1.1.14), no gene assigned.
- H2O + ATP + L-Methionine ⇌ Phosphate + PPi + S-Adenosyl-L-methionine in the cytosol. ATP:L-methione S-adenosyltransferase (EC 2.5.1.6), no gene assigned.
- S-Adenosyl-L-methionine + H+ → CO2 + S-Adenosylmethioninamine in the cytosol. S-Adenosyl-L-methionine carboxy-lyase (EC 4.1.1.50), no gene assigned.
- Putrescine + S-Adenosylmethioninamine → H+ + 5-Methylthioadenosine + Spermidine in the cytosol. S-Adenosylmethioninamine:putrescine 3-aminopropyltransferase (EC 2.5.1.16), no gene assigned.
- Spermidine + S-Adenosylmethioninamine → H+ + 5-Methylthioadenosine + Spermine in the cytosol. S-Adenosylmethioninamine:putrescine 3-aminopropyltransferase (EC 2.5.1.16, 2.5.1.22), no gene assigned.
- S-Adenosyl-L-methionine + DNA cytosine → S-Adenosyl-homocysteine + H+ + DNA 5-methylcytosine in the cytosol. S-Adenosyl-L-methionine:DNA (cytosine-5-)-methyltransferase (EC 2.1.1.37), no gene assigned.
- L-Glutamate + 4-methylthio 2-oxobutyrate ⇌ 2-Oxoglutarate + L-Methionine in the cytosol. 2-keto-4-methylthiobutyrate transamination (EC 2.6.1.5, 2.6.1.57), no gene assigned.
- 2-Oxoglutarate + L-Cysteine ⇌ L-Glutamate + Mercaptopyruvate in the cytosol. L-Cysteine:2-oxoglutarate aminotransferase (EC 2.6.1.3, 2.6.1.1), no gene assigned.
- 2-Oxoglutarate + L-Cysteate ⇌ L-Glutamate + 3-Sulfopyruvate in the cytosol. L-Cysteate:2-oxoglutarate aminotransferase (EC 2.6.1.1), no gene assigned.
- L-Glutamate + 3-Sulfinopyruvate → 2-Oxoglutarate + 3-Sulfinoalanine in the cytosol. 3-Sulfino-L-alanine:2-oxoglutarate aminotransferase (EC 2.6.1.1), no gene assigned.
- O2 + L-Cysteine → H+ + 3-Sulfinoalanine in the cytosol. L-Cysteine:oxygen oxidoreductase (EC 1.13.11.20), no gene assigned.
- L-Serine ⇌ H2O + Dehydroalanine in the cytosol. L-Serine hydro-lyase (deaminating) (EC 4.3.1.17), no gene assigned.
- Acetyl-CoA + L-Homoserine → CoA + O-Acetyl-L-homoserine in the cytosol. Acetyl-CoA:L-homoserine O-acetyltransferase (EC 2.3.1.31), no gene assigned.
- H2S2O3 + O-Acetyl-L-homoserine + trdrd → Acetate + Sulfite + Homocysteine + trdox in the cytosol. O-Acetyl-L-homoserine acetate-lyase (adding methanethiol) (EC 2.5.1.49), no gene assigned.
- Succinyl-CoA + L-Homoserine → CoA + O-Succinyl-L-homoserine in the cytosol. Succinyl-CoA:L-homoserine O-succinyltransferase (EC 2.3.1.46), no gene assigned.